A KEGG organism pathway
Organism: Sander vitreus (walleye) (Eukaryotes > Animals > Fishes > other Teleostei)
Genes are placed on KEGG's reference pathway by orthology. The organism may not use every step.
Only part of this genome's gene assignments is listed here.

[Reaction sequence 1 (genes listed for only part of it)]
1. Propanoyl-CoA <=> Propenoyl-CoA. Electron-transferring flavoprotein + Propanoyl-CoA <=> Reduced electron-transferring flavoprotein + Propenoyl-CoA (R04432, EC 1.3.8.1). Catalysed by butyryl-CoA dehydrogenase: acads (144531862).
2. Propenoyl-CoA <=> 3-Hydroxypropionyl-CoA. 3-Hydroxypropionyl-CoA <=> Propenoyl-CoA + H2O (R03045, EC 4.2.1.17). Catalysed by enoyl-CoA hydratase: echs1 (144532343); enoyl-CoA hydratase / 3-hydroxyacyl-CoA dehydrogenase / 3,2-trans-enoyl-CoA isomerase: ehhadh (144525169); enoyl-CoA hydratase / long-chain 3-hydroxyacyl-CoA dehydrogenase: hadhab (144535448).
3. 3-Hydroxypropionyl-CoA <=> 3-Hydroxypropanoate. 3-Hydroxypropanoate + CoA <=> 3-Hydroxypropionyl-CoA + H2O (R03158, EC 3.1.2.4). Catalysed by 3-hydroxyisobutyryl-CoA hydrolase: hibch (144526014).
4. 3-Hydroxypropanoate <=> 3-Oxopropanoate. Reaction R01608.
5. 3-Oxopropanoate => Acetyl-CoA. 3-Oxopropanoate + CoA + NAD+ <=> Acetyl-CoA + CO2 + NADH + H+ (R00705, EC 1.2.1.18, 1.2.1.27). Catalysed by malonate-semialdehyde dehydrogenase (acetylating) / methylmalonate-semialdehyde dehydrogenase: 144533494, aldh6a1 (144535499). Alternatively: 3-Oxopropanoate + CoA + NADP+ <=> Acetyl-CoA + CO2 + NADPH + H+ (R00706, EC 1.2.1.18). Catalysed by malonate-semialdehyde dehydrogenase (acetylating) / methylmalonate-semialdehyde dehydrogenase: 144533494, aldh6a1.

[Further reactions]
  Carnosine => beta-Alanine + L-Histidine. Carnosine + H2O <=> beta-Alanine + L-Histidine (R01166, EC 3.4.13.18). Catalysed by cytosolic nonspecific dipeptidase: cndp2 (144529043).
  L-Aspartate => beta-Alanine. L-Aspartate <=> beta-Alanine + CO2 (R00489, EC 4.1.1.15). Catalysed by glutamate decarboxylase: 144525229.
  Malonyl-CoA => Acetyl-CoA. Malonyl-CoA <=> Acetyl-CoA + CO2 (R00233, EC 4.1.1.9). Catalysed by malonyl-CoA decarboxylase: mlycd (144522637).
  5,6-Dihydrouracil <=> Uracil. 5,6-Dihydrouracil + NADP+ <=> Uracil + NADPH + H+ (R00978, EC 1.3.1.2). Catalysed by dihydropyrimidine dehydrogenase (NADP+): 144527036.
  3-Ureidopropionate <=> beta-Alanine. 3-Ureidopropionate + H2O <=> beta-Alanine + CO2 + Ammonia (R00905, EC 3.5.1.6). Catalysed by beta-ureidopropionase: upb1 (144517883).
  3-Aminopropanal => beta-Alanine. 3-Aminopropanal + NAD+ + H2O <=> beta-Alanine + NADH + H+ (R00904, EC 1.2.1.3, 1.2.1.5). Catalysed by aldehyde dehydrogenase (NAD(P)+): aldh3b4 (144517622); aldehyde dehydrogenase family 9 member A1: aldh9a1b (144526836), 144527061.
  4-Aminobutyraldehyde => 4-Aminobutanoate. 4-Aminobutyraldehyde + NAD+ + H2O <=> 4-Aminobutanoate + NADH + H+ (R02549, EC 1.2.1.3). Catalysed by aldehyde dehydrogenase family 9 member A1: aldh9a1b, 144527061.
  1,3-Diaminopropane => 3-Aminopropanal. 1,3-Diaminopropane + Oxygen + H2O <=> 3-Aminopropanal + Ammonia + Hydrogen peroxide (R03139, EC 1.4.3.21). Catalysed by primary-amine oxidase: aoc2 (144529544).

The pathway described above: beta-Alanine metabolism - Sander vitreus (walleye)
KEGG pathway svit00410
Class: Metabolism > Metabolism of other amino acids
